Regulon: Thecc1EG005549 targets
Species: Theobroma cacao
Database: PlantRegMap
Method: promoter scan with the factor's binding motif, no further support

Genes with the motif in their promoter (181):
Thecc1EG016734, Thecc1EG030575, Thecc1EG036038, Thecc1EG011648, Thecc1EG034118, Thecc1EG006091, Thecc1EG033044, Thecc1EG016053, Thecc1EG026002, Thecc1EG018509, Thecc1EG043474, Thecc1EG045789, Thecc1EG037504, Thecc1EG037667, Thecc1EG000041, Thecc1EG000620, Thecc1EG028142, Thecc1EG038042, Thecc1EG018730, Thecc1EG022282, Thecc1EG023119, Thecc1EG019534, Thecc1EG021718, Thecc1EG033158, Thecc1EG045699,
Thecc1EG041882, Thecc1EG029242, Thecc1EG019789, Thecc1EG012029, Thecc1EG001928, Thecc1EG032279, Thecc1EG001059, Thecc1EG027361, Thecc1EG015899, Thecc1EG007324, Thecc1EG016277, Thecc1EG015942, Thecc1EG022890, Thecc1EG007605, Thecc1EG040456, Thecc1EG007365, Thecc1EG006394, Thecc1EG029800, Thecc1EG021203, Thecc1EG035073, Thecc1EG046132, Thecc1EG000054, Thecc1EG027567, Thecc1EG029097, Thecc1EG031784,
Thecc1EG045902, Thecc1EG006334, Thecc1EG027221, Thecc1EG003363, Thecc1EG036774, Thecc1EG036312, Thecc1EG032269, Thecc1EG021453, Thecc1EG015786, Thecc1EG020088, Thecc1EG020809, Thecc1EG008153, Thecc1EG042225, Thecc1EG006689, Thecc1EG003564, Thecc1EG015943, Thecc1EG033937, Thecc1EG027034, Thecc1EG005940, Thecc1EG015365, Thecc1EG025800, Thecc1EG025435, Thecc1EG032294, Thecc1EG021591, Thecc1EG043014,
Thecc1EG028735, Thecc1EG001926, Thecc1EG039168, Thecc1EG014776, Thecc1EG003387, Thecc1EG035096, Thecc1EG030408, Thecc1EG006772, Thecc1EG007623, Thecc1EG018216, Thecc1EG027118, Thecc1EG027288, Thecc1EG034867, Thecc1EG015553, Thecc1EG024733, Thecc1EG024130, Thecc1EG015448, Thecc1EG030265, Thecc1EG030683, Thecc1EG022202, Thecc1EG023757, Thecc1EG001210, Thecc1EG028948, Thecc1EG019790, Thecc1EG021570,
Thecc1EG027586, Thecc1EG041783, Thecc1EG013334, Thecc1EG020242, Thecc1EG030180, Thecc1EG035062, Thecc1EG028890, Thecc1EG028426, Thecc1EG006310, Thecc1EG041387, Thecc1EG004284, Thecc1EG029063, Thecc1EG040690, Thecc1EG029222, Thecc1EG041247, Thecc1EG024183, Thecc1EG033667, Thecc1EG022396, Thecc1EG011157, Thecc1EG030619, Thecc1EG029865, Thecc1EG025081, Thecc1EG038873, Thecc1EG013175, Thecc1EG015857,
Thecc1EG021549, Thecc1EG029379, Thecc1EG037528, Thecc1EG031324, Thecc1EG044616, Thecc1EG024861, Thecc1EG010425, Thecc1EG018023, Thecc1EG036040, Thecc1EG027566, Thecc1EG012521, Thecc1EG018259, Thecc1EG006156, Thecc1EG000731, Thecc1EG033755, Thecc1EG039431, Thecc1EG047064, Thecc1EG035009, Thecc1EG010772, Thecc1EG043354, Thecc1EG025283, Thecc1EG037265, Thecc1EG028512, Thecc1EG024707, Thecc1EG030770,
Thecc1EG011492, Thecc1EG019855, Thecc1EG011880, Thecc1EG034933, Thecc1EG043085, Thecc1EG006987, Thecc1EG021738, Thecc1EG045620, Thecc1EG040629, Thecc1EG016355, Thecc1EG005331, Thecc1EG007717, Thecc1EG031779, Thecc1EG005872, Thecc1EG001655, Thecc1EG011947, Thecc1EG015748, Thecc1EG020101, Thecc1EG039404, Thecc1EG021202, Thecc1EG035774, Thecc1EG022235, Thecc1EG019921, Thecc1EG044612, Thecc1EG024711,
Thecc1EG021246, Thecc1EG036248, Thecc1EG024171, Thecc1EG010537, Thecc1EG020866, Thecc1EG005893
